pyrimidine deoxyribonucleotides de novo biosynthesis III in Penicillium carneum
Subsystem of Pcarneum (Penicillium-GEMs), a genome-scale metabolic model of Penicillium carneum. It holds 5 reactions and 3 genes.
The model file names no subsystems; reactions are grouped by the subsystem or pathway that their identifiers have in BiGG, VMH, KEGG or MetaCyc, so a group may be only a fragment of its pathway.

1. no name ENZRXNQT-6604 (DTMPKI-RXN)
   dTMP + ATP => dTDP + ADP  (CCO-CYTOSOL)
   Genes: PcarLCP05634S0282-1g05596

2. no name ENZRXN3O-685 (DTDPKIN-RXN)
   ATP + dTDP => dTTP + ADP  (CCO-CYTOSOL)
   Genes: PcarLCP05634S0282-1g05600

3. no name ENZRXN66-2242 (DCDPKIN-RXN)
   dCDP + ATP => dCTP + ADP  (CCO-CYTOSOL)
   Genes: PcarLCP05634S0282-1g05600

4. no name ENZRXN66-2246 (DUDPKIN-RXN)
   ATP + dUDP => ADP + dUTP  (CCO-CYTOSOL)
   Genes: PcarLCP05634S0282-1g05600

5. no name ENZRXNQT-5555 (DUTP-PYROP-RXN)
   dUTP + H2O => H+ + diphosphate + dUMP  (CCO-CYTOSOL)
   Genes: PcarLCP05634S1551-1g12187

Genes: PcarLCP05634S1551-1g12187, PcarLCP05634S0282-1g05600, PcarLCP05634S0282-1g05596